Organism: Desulfofundulus salinus. Proteins placed by automatic annotation (unreviewed entries).

Sub-pathway: AMP from IMP
Step 1 of 2: adenylosuccinate synthase (EC 6.3.4.4). Genes: purA (D7024_00190, A0A494WY31)
  IMP + L-aspartate + GTP = N(6)-(1,2-dicarboxyethyl)-AMP + GDP + phosphate + 2 H(+) [RHEA:15753]
Step 2 of 2: adenylosuccinate lyase (EC 4.3.2.2). Genes: D7024_08400 (A0A494X2A0)
  N(6)-(1,2-dicarboxyethyl)-AMP = fumarate + AMP [RHEA:16853]
  (2S)-2-[5-amino-1-(5-phospho-beta-D-ribosyl)imidazole-4-carboxamido]succinate = 5-amino-1-(5-phospho-beta-D-ribosyl)imidazole-4-carboxamide + fumarate [RHEA:23920]

Pathway: AMP biosynthesis via de novo pathway (purine metabolism) in Desulfofundulus salinus.
